Organism: Solanum lycopersicum
Source: MapMan bin assignment (PLAZA 5.0)

Genes assigned to this bin (1):
- LOC101252901 (heat shock 70 kDa protein 17)

MapMan bin: Protein homeostasis > protein quality control > ER Quality Control (ERQC) machinery > BiP chaperone system > nucleotide exchange factor (Grp170)
Identifier: 19.1.1.2.5
Parent bin: Protein homeostasis > protein quality control > ER Quality Control (ERQC) machinery > BiP chaperone system
